Organism: Eurystomus gularis. Proteins placed by automatic annotation (unreviewed entries).

Other members. Genes: Pias3 (EURGUL_R14473, A0A7L4D3Q9), Nsmce2 (EURGUL_R05173, A0A7L4D9Q9), Pias1 (EURGUL_R05365, A0A7L4DEG2), Pias2 (EURGUL_R05552, A0A7L4DMB0), Pias4 (EURGUL_R00603, A0A7L4DU49)

Pathway: protein sumoylation (protein modification) in Eurystomus gularis.
